One subsystem of EMBL GEMs Jiangella muralis DSM 45357, a genome-scale metabolic model of Jiangella muralis DSM 45357: 86 reactions and 106 genes.
The model file names no subsystems; reactions are grouped by the subsystem or pathway that their identifiers have in BiGG, VMH, KEGG or MetaCyc, so a group may be only a fragment of its pathway.

- H+ [extracellular space] + 2-Phosphoglycolate [extracellular space] ⇌ 2-Phosphoglycolate [cytosol] + H+ [cytosol]. 2 Phosphoglycolate transport inout via proton symport, no gene assigned.
- 4-Hydroxy-L-threonine [extracellular space] ⇌ 4-Hydroxy-L-threonine [periplasm]. 4-hydroxy-L-threonine transport, encoded by WP_053207901.1.
- L Arabinitol [extracellular space] ⇌ L Arabinitol [cytosol]. L arabinitol transport via passive diffusion, no gene assigned.
- Phosphoenolpyruvate [cytosol] + N-Acetyl-D-glucosamine [extracellular space] → N-Acetyl-D-glucosamine 6-phosphate [cytosol] + Pyruvate [cytosol]. N-Acetyl-D-glucosamine transport via PEP:Pyr PTS, encoded by WP_053204840.1.
- Acetyl-cystine-bimane [cytosol] ⇌ Acetyl-cystine-bimane [extracellular space]. ACYSBMNt, no gene assigned.
- Putrescine [cytosol] + Agmatine [periplasm] ⇌ Agmatine [cytosol] + Putrescine [periplasm]. Agmatine/putrescine antiporter (periplasm), no gene assigned.
- ATP [cytosol] + H2O [cytosol] + L-Arabinose [extracellular space] → ADP [cytosol] + L-Arabinose [cytosol] + H+ [cytosol] + Phosphate [cytosol]. L-arabinose transport via ABC system (EC 3.6.3.17), encoded by WP_053207902.1 or (WP_053202890.1 and WP_053204214.1 and WP_083459421.1).
- L-Arabinose [extracellular space] + H+ [extracellular space] ⇌ L-Arabinose [cytosol] + H+ [cytosol]. L-arabinose transport via proton symport, encoded by WP_083459741.1.
- Bimane [cytosol] ⇌ Bimane [extracellular space]. BMNt, no gene assigned.
- ATP [cytosol] + Calcium [cytosol] + H2O [cytosol] → ADP [cytosol] + H+ [cytosol] + Phosphate [cytosol] + Calcium [extracellular space]. Calcium efflux  via ABC system (EC 3.6.3, 3.6.3.8), encoded by WP_083460392.1.
- ATP [cytosol] + H2O [cytosol] + Choline [extracellular space] → ADP [cytosol] + Choline [cytosol] + H+ [cytosol] + Phosphate [cytosol]. Choline transport via ABC system, encoded by WP_053204800.1 and WP_053204801.1 and WP_053204802.1 and WP_083459774.1.
- ATP [cytosol] + H2O [cytosol] + Choline sulfate [extracellular space] → ADP [cytosol] + H+ [cytosol] + Phosphate [cytosol] + Choline sulfate [cytosol]. Choline sulfate transport in via ABC system, no gene assigned.
- H+ [cytosol] + 2 Chloride [extracellular space] ⇌ 2 Chloride [cytosol] + H+ [extracellular space]. Chloride transport via proton antiport (2:1) (periplasm), no gene assigned.
- Co2+ [cytosol] ⇌ Co2+ [extracellular space]. Cobalt (Co+2) transport via diffusion (extracellular to cytoplasm), encoded by WP_053205417.1.
- Cytosine [extracellular space] + H+ [extracellular space] → Cytosine [cytosol] + H+ [cytosol]. Cytosine transport in via proton symport, encoded by WP_083459542.1.
- 1-deoxy-D-xylulose [extracellular space] ⇌ 1-deoxy-D-xylulose [periplasm]. 1-deoxy-d-xyluose transport, encoded by WP_053207901.1.
- ATP [cytosol] + H2O [cytosol] + Fe2+ [extracellular space] → ADP [cytosol] + Fe2+ [cytosol] + H+ [cytosol] + Phosphate [cytosol]. Iron (II) transport via ABC system, encoded by WP_053202705.1 and WP_083459036.1.
- ATP [cytosol] + H2O [cytosol] + Fe3+ [extracellular space] → ADP [cytosol] + Fe3+ [cytosol] + H+ [cytosol] + Phosphate [cytosol]. Iron (III) transport via ABC system (EC 3.6.3.30), encoded by WP_053202705.1 and WP_083459036.1.
- Fe3+ [extracellular space] → Fe3+ [cytosol]. Ferric iron uptake, plasma membrane, encoded by WP_053202758.1.
- H+ [extracellular space] + Folate [extracellular space] ⇌ H+ [cytosol] + Folate [cytosol]. Folate transport via proton simport, no gene assigned.
- H+ [extracellular space] + D Galactarate [extracellular space] → H+ [cytosol] + D Galactarate [cytosol]. Galactarate transport in via proton symport, no gene assigned.
- D-Galactose [extracellular space] + H+ [extracellular space] → D-Galactose [cytosol] + H+ [cytosol]. D galactose transport in via proton symport, encoded by WP_083460074.1.
- Phosphoenolpyruvate [cytosol] + Galactitol [extracellular space] → Galactitol 1-phosphate [cytosol] + Pyruvate [cytosol]. Galactitol transport via PEP:Pyr PTS, no gene assigned.
- ATP [cytosol] + H2O [cytosol] + D-Glucose [extracellular space] → ADP [cytosol] + D-Glucose [cytosol] + H+ [cytosol] + Phosphate [cytosol]. D-glucose transport via ABC system (EC 3.6.3.17), encoded by WP_053203443.1 and WP_083459393.1 and WP_083459395.1.
- D-Gluconate [extracellular space] + H+ [extracellular space] ⇌ D-Gluconate [cytosol] + H+ [cytosol]. D-gluconate transport via proton symport, reversible, no gene assigned.
- Phosphoenolpyruvate [cytosol] + D-Glucose [extracellular space] → D-Glucose 6-phosphate [cytosol] + Pyruvate [cytosol]. D-glucose transport via PEP:Pyr PTS, encoded by WP_053204925.1 and WP_083459756.1.
- D-Glucuronate [extracellular space] + H+ [extracellular space] ⇌ D-Glucuronate [cytosol] + H+ [cytosol]. D-glucuronate transport via proton symport, reversible, no gene assigned.
- ATP [cytosol] + H2O [cytosol] + L-Glutamine [extracellular space] → ADP [cytosol] + L-Glutamine [cytosol] + H+ [cytosol] + Phosphate [cytosol]. L-glutamine transport via ABC system (EC 3.6.3.21), encoded by WP_053206730.1 and WP_053206731.1 and WP_053206732.1 and WP_053206733.1.
- ATP [cytosol] + H2O [cytosol] + L-Glutamate [extracellular space] → ADP [cytosol] + L-Glutamate [cytosol] + H+ [cytosol] + Phosphate [cytosol]. L-glutamate transport via ABC system (EC 3.6.3.21), encoded by WP_053202602.1 and WP_083459065.1.
- L-Glutamate [extracellular space] + H+ [extracellular space] ⇌ L-Glutamate [cytosol] + H+ [cytosol]. L glutamate transport via proton symport  reversible, encoded by WP_053206983.1.
- ATP [cytosol] + H2O [cytosol] + Beta-1,3/1,4-glucan (Barley, n=6, Glc beta1->3,4 Glc) [extracellular space] → ADP [cytosol] + H+ [cytosol] + Phosphate [cytosol] + Beta-1,3/1,4-glucan (Barley, n=6, Glc beta1->3,4 Glc) [cytosol]. Glucan transport via ATP transporter, no gene assigned.
- ATP [cytosol] + H2O [cytosol] + Beta-1,3/1,4-glucan (Barley, n=4, Glc beta1->3,4 Glc) [extracellular space] → ADP [cytosol] + H+ [cytosol] + Phosphate [cytosol] + Beta-1,3/1,4-glucan (Barley, n=4, Glc beta1->3,4 Glc) [cytosol]. Glucan transport via ATP transporter, no gene assigned.
- L-Glutamate [extracellular space] + Sodium [extracellular space] → L-Glutamate [cytosol] + Sodium [cytosol]. Na+/glutamate symport, encoded by WP_053206983.1.
- ATP [cytosol] + H2O [cytosol] + Glycine betaine [extracellular space] → ADP [cytosol] + Glycine betaine [cytosol] + H+ [cytosol] + Phosphate [cytosol]. Glycine betaine transport via ABC system, encoded by (WP_053204462.1 and WP_053204463.1 and WP_053204464.1) or (WP_053204800.1 and WP_053204801.1 and WP_053204802.1 and WP_083459774.1).
- Glycine betaine [extracellular space] + H+ [extracellular space] ⇌ Glycine betaine [cytosol] + H+ [cytosol]. Glycine betaine transport via proton symport, reversible, encoded by WP_083459991.1.
- ATP [cytosol] + H2O [cytosol] + Glycerol 3-phosphate [extracellular space] → ADP [cytosol] + Glycerol 3-phosphate [cytosol] + H+ [cytosol] + Phosphate [cytosol]. Sn-Glycerol 3-phosphate transport via ABC system (EC 3.6.3.20), encoded by (WP_053208099.1 and WP_083459421.1 and WP_083460330.1) or (WP_053204729.1 and WP_053208264.1 and WP_053208265.1 and WP_083460443.1).
- Glycerol [extracellular space] → Glycerol [cytosol]. Glycerol transport via uniport (facilitated diffusion), encoded by WP_053203577.1.
- H+ [periplasm] + Hexadecanoate (n-C16:0) [periplasm] → H+ [cytosol] + Hexadecanoate (n-C16:0) [cytosol]. Hexadecanoate transport via proton symport, encoded by WP_053206477.1.
- ATP [cytosol] + H2O [cytosol] + Hexanesulfonate [extracellular space] → ADP [cytosol] + H+ [cytosol] + Phosphate [cytosol] + Hexanesulfonate [cytosol]. Hexanesulfonate transport via ABC system, no gene assigned.
- H+ [extracellular space] + 4-Hydroxyphenylacetate [extracellular space] ⇌ H+ [cytosol] + 4-Hydroxyphenylacetate [cytosol]. Ydroxyphenylacetate transport in via proton symporter, encoded by WP_053207672.1.
- H+ [extracellular space] + Myo-Inositol [extracellular space] ⇌ H+ [cytosol] + Myo-Inositol [cytosol]. Inositol transport in via proton symport, no gene assigned.
- ATP [cytosol] + H2O [cytosol] + Lactose [extracellular space] → ADP [cytosol] + H+ [cytosol] + Lactose [cytosol] + Phosphate [cytosol]. Lactose transport via ABC system (import), encoded by (WP_053206583.1 and WP_053207241.1 and WP_083459086.1) or (WP_053207852.1 and WP_083459421.1 and WP_083460353.1).
- L-Lactate [cytosol] + H+ [extracellular space] → H+ [cytosol] + L-Lactate [extracellular space]. L LACt3, encoded by WP_083459576.1.
- ATP [cytosol] + H2O [cytosol] + Laminaribiose [extracellular space] → ADP [cytosol] + H+ [cytosol] + Phosphate [cytosol] + Laminaribiose [cytosol]. Laminoribiose transport via ABC-transporter, no gene assigned.
- L-Lysine [cytosol] + H+ [extracellular space] → H+ [cytosol] + L-Lysine [extracellular space]. L lysine transport out via proton antiport reversible, encoded by WP_053205008.1.
- H+ [extracellular space] + D-Malate [extracellular space] → H+ [cytosol] + D-Malate [cytosol]. D malate transport in via proton symport, no gene assigned.
- ATP [cytosol] + H2O [cytosol] + Maltose [extracellular space] → ADP [cytosol] + H+ [cytosol] + Maltose [cytosol] + Phosphate [cytosol]. Maltose transport via ABC system (EC 3.6.3.19), encoded by (WP_053203443.1 and WP_083459393.1 and WP_083459395.1) or (WP_053204191.1 and WP_053204835.1 and WP_053205184.1) or (WP_053204522.1 and WP_053204625.1 and WP_053208180.1).
- ATP [cytosol] + H2O [cytosol] + Maltoheptaose [extracellular space] → ADP [cytosol] + H+ [cytosol] + Maltoheptaose [cytosol] + Phosphate [cytosol]. MALTHPabc, encoded by WP_053203443.1 and WP_083459393.1 and WP_083459395.1.
- ATP [cytosol] + H2O [cytosol] + Mannotetraose [extracellular space] → ADP [cytosol] + H+ [cytosol] + Phosphate [cytosol] + Mannotetraose [cytosol]. Mannotetraose transport via ABC transporter, no gene assigned.
- ATP [cytosol] + H2O [cytosol] + L-Methionine [extracellular space] → ADP [cytosol] + H+ [cytosol] + L-Methionine [cytosol] + Phosphate [cytosol]. L-methionine transport via ABC system, encoded by WP_053205469.1 and WP_053205470.1 and WP_053205471.1.
- Magnesium [extracellular space] → Magnesium [cytosol]. Magnesium transport in/out via permease (no H+), encoded by WP_053205417.1.
- ATP [cytosol] + H2O [cytosol] + Mn2+ [extracellular space] → ADP [cytosol] + H+ [cytosol] + Mn2+ [cytosol] + Phosphate [cytosol]. Manganese transport via ABC system (EC 3.6.3.35), encoded by WP_053205773.1 and WP_053205774.1.
- H+ [extracellular space] + Mn2+ [extracellular space] → H+ [cytosol] + Mn2+ [cytosol]. Manganese transport in via proton symport, encoded by WP_083460071.1.
- ATP [cytosol] + H2O [cytosol] + Molybdate [extracellular space] → ADP [cytosol] + H+ [cytosol] + Molybdate [cytosol] + Phosphate [cytosol]. Molybdate transport via ABC system (EC 3.6.3.29), no gene assigned.
- Sodium [cytosol] + 2 H+ [extracellular space] → 2 H+ [cytosol] + Sodium [extracellular space]. Sodium proton antiporter (H:NA is 2), encoded by WP_053204371.1.
- H+ [periplasm] + Undecaprenyl diphosphate galactose-rhamnose-mannose-abequose-acetyl [cytosol] → H+ [cytosol] + Undecaprenyl diphosphate galactose-rhamnose-mannose-abequose-acetyl [periplasm]. O-antigen unit (O5) translocase, no gene assigned.
- Undecaprenyl diphosphate galactose-rhamnose-mannose-abequose-acetyl [periplasm] → Undecaprenyl diphosphate galactose-rhamnose-mannose-abequose-acetyl [extracellular space]. O-antigen unit (O5) translocase, no gene assigned.
- Phthiocerol dimycocerosate A (Mtb) [cytosol] → Phthiocerol dimycocerosate A (Mtb) [extracellular space]. Pdima translocase, no gene assigned.
- ATP [cytosol] + H2O [cytosol] + Phosphate [extracellular space] → ADP [cytosol] + H+ [cytosol] + 2 Phosphate [cytosol]. Phosphate transport via ABC system (EC 3.6.3.27), encoded by WP_053206161.1.
- ATP [cytosol] + H2O [cytosol] + L-Proline [extracellular space] → ADP [cytosol] + H+ [cytosol] + Phosphate [cytosol] + L-Proline [cytosol]. L-proline transport via ABC system, encoded by (WP_053204462.1 and WP_053204463.1 and WP_053204464.1) or (WP_053204800.1 and WP_053204801.1 and WP_053204802.1 and WP_083459774.1).
- H+ [extracellular space] + Raffinose [extracellular space] → H+ [cytosol] + Raffinose [cytosol]. Raffinose transport in via proton symport, no gene assigned.
- ATP [cytosol] + H2O [cytosol] + D-Ribose [extracellular space] → ADP [cytosol] + H+ [cytosol] + Phosphate [cytosol] + D-Ribose [cytosol]. D-ribose transport via ABC system (EC 3.6.3.17), encoded by (WP_053203443.1 and WP_083459393.1 and WP_083459395.1) or (WP_053207712.1 and WP_053207713.1 and WP_053207714.1 and WP_083460319.1).
- ATP [cytosol] + H2O [cytosol] + L-Rhamnose [extracellular space] → ADP [cytosol] + H+ [cytosol] + Phosphate [cytosol] + L-Rhamnose [cytosol]. L-rhamnose transport (ATP-dependent), encoded by WP_053203383.1 and WP_053203392.1 and WP_053205633.1 and WP_053207749.1 and WP_053207775.1.
- H+ [extracellular space] + Sulfate [extracellular space] → H+ [cytosol] + Sulfate [cytosol]. Sulfate transport in via proton symport, encoded by WP_053206156.1 or WP_053206487.1.
- Sulfur [extracellular space] ⇌ Sulfur [cytosol]. Sulfur diffusion, spontaneous (no gene).
- H+ [periplasm] + Succinate [periplasm] → H+ [cytosol] + Succinate [cytosol]. Succinate transport via diffusion (periplasm to cytosol), no gene assigned.
- Succinate [cytosol] + L-tartrate [extracellular space] ⇌ L-tartrate [cytosol] + Succinate [extracellular space]. Tartrate/succinate antiporter, no gene assigned.
- ATP [cytosol] + H2O [cytosol] + Sucrose [periplasm] → ADP [cytosol] + H+ [cytosol] + Phosphate [cytosol] + Sucrose [cytosol]. Sucrose ABC transporter (periplasm), encoded by WP_053204421.1 and WP_053205623.1 and WP_053206459.1 and WP_053206460.1.
- ATP [cytosol] + H2O [cytosol] + Sulfate [extracellular space] → ADP [cytosol] + H+ [cytosol] + Phosphate [cytosol] + Sulfate [cytosol]. Sulfate transport via ABC system (EC 3.6.3.25), encoded by WP_053203098.1 or (WP_053205975.1 and WP_053205976.1 and WP_053205977.1 and WP_053205978.1).
- ATP [cytosol] + H2O [cytosol] + Taurine [extracellular space] → ADP [cytosol] + H+ [cytosol] + Phosphate [cytosol] + Taurine [cytosol]. Taurine transport via ABC system (EC 3.6.3.36), encoded by WP_053206417.1 and WP_053206720.1 and WP_083459475.1.
- H+ [extracellular space] + L-Threonine [extracellular space] ⇌ H+ [cytosol] + L-Threonine [cytosol]. L threonine reversible transport via proton symport, encoded by WP_053204588.1.
- ATP [cytosol] + H2O [cytosol] + Trehalose [extracellular space] → ADP [cytosol] + H+ [cytosol] + Phosphate [cytosol] + Trehalose [cytosol]. Trehalose  transport via ABC system, encoded by WP_053203443.1 and WP_083459393.1 and WP_083459395.1.
- ATP [cytosol] + H2O [cytosol] + Thiosulfate [extracellular space] → ADP [cytosol] + H+ [cytosol] + Phosphate [cytosol] + Thiosulfate [cytosol]. Thiosulfate transport via ABC system (EC 3.6.3.25), encoded by WP_053203098.1 or (WP_053205975.1 and WP_053205976.1 and WP_053205977.1 and WP_053205978.1).
- H+ [extracellular space] + Uracil [extracellular space] → H+ [cytosol] + Uracil [cytosol]. Uracil transport in via proton symport, encoded by WP_083459108.1.
- H+ [extracellular space] + Urate [extracellular space] ⇌ H+ [cytosol] + Urate [cytosol]. Urate permease, no gene assigned.
- ATP [cytosol] + H2O [cytosol] + Xylotriose [extracellular space] → ADP [cytosol] + H+ [cytosol] + Phosphate [cytosol] + Xylotriose [cytosol]. Xylotriose ABC transport, no gene assigned.
- ATP [cytosol] + H2O [cytosol] + D-Xylose [extracellular space] → ADP [cytosol] + H+ [cytosol] + Phosphate [cytosol] + D-Xylose [cytosol]. D-xylose transport via ABC system, encoded by (WP_053202694.1 and WP_053202695.1 and WP_053207386.1) or (WP_053203443.1 and WP_083459393.1 and WP_083459395.1) or (WP_053205915.1 and WP_053206075.1 and WP_053207725.1) or (WP_053205633.1 and WP_053206598.1 and WP_053207421.1 and WP_053207749.1 and WP_053207775.1).
- ATP [cytosol] + H2O [cytosol] + Xylan (4 backbone units, 1 glcur side chain) [extracellular space] → ADP [cytosol] + H+ [cytosol] + Phosphate [cytosol] + Xylan (4 backbone units, 1 glcur side chain) [cytosol]. Oligo-xylan ABC transport, encoded by WP_053205633.1 and WP_053206598.1 and WP_053207421.1 and WP_053207749.1 and WP_053207775.1.
- ATP [cytosol] + H2O [cytosol] + Xylobiose [extracellular space] → ADP [cytosol] + H+ [cytosol] + Phosphate [cytosol] + Xylobiose [cytosol]. Xylobiose ABC transport, no gene assigned.
- H+ [extracellular space] + D-Xylose [extracellular space] → H+ [cytosol] + D-Xylose [cytosol]. D-xylose transport in via proton symport, encoded by WP_083460165.1.
- ATP [cytosol] + H2O [cytosol] + Cu2+ [extracellular space] → ADP [cytosol] + Cu2+ [cytosol] + H+ [cytosol] + Phosphate [cytosol]. Copper transport via ABC system (EC 3.6.3.4), encoded by WP_053207007.1.
- ATP [cytosol] + Cu2+ [cytosol] + H2O [cytosol] → ADP [cytosol] + H+ [cytosol] + Phosphate [cytosol] + Cu2+ [extracellular space]. Copper export via ATPase (EC 3.6.3.4), encoded by WP_053204320.1 or WP_053205988.1 or WP_053207007.1.
- ATP [cytosol] + H2O [cytosol] + Potassium [extracellular space] → ADP [cytosol] + H+ [cytosol] + Potassium [cytosol] + Phosphate [cytosol]. Potassium ABC transporter (EC 3.6.3.12), encoded by WP_053205059.1 and WP_053205061.1 and WP_083459805.1.
- Potassium [cytosol] + Sodium [extracellular space] → Sodium [cytosol] + Potassium [extracellular space]. NAKtr, encoded by WP_053207536.1.
- Zinc [cytosol] + H+ [extracellular space] + Potassium [extracellular space] → H+ [cytosol] + Potassium [cytosol] + Zinc [extracellular space]. Zinc transport out via antiport, encoded by WP_053205255.1.
- ATP [cytosol] + H2O [cytosol] + Zinc [extracellular space] → ADP [cytosol] + H+ [cytosol] + Phosphate [cytosol] + Zinc [cytosol]. Zinc transport via ABC system (EC 3.6.3.5), encoded by WP_053205773.1 and WP_053205774.1.

Subsystem: Transport